EMBL GEMs Desulfovibrio litoralis DSM 11393: Threonine and Lysine Metabolism
Organism: Desulfovibrio litoralis DSM 11393
12 reactions and 12 genes.
The model file names no subsystems; reactions are grouped by the subsystem or pathway that their identifiers have in BiGG, VMH, KEGG or MetaCyc, so a group may be only a fragment of its pathway.

reaction | equation | compartment | EC | gene rule | PMID
ASPK: Aspartate kinase | L-Aspartate + ATP <=> 4-Phospho-L-aspartate + ADP | cytosol | 2.7.2.4 | WP_072695493.1 | -
ASAD: Aspartate-semialdehyde dehydrogenase | L-Aspartate 4-semialdehyde + Nicotinamide adenine dinucleotide phosphate + Phosphate <=> 4-Phospho-L-aspartate + H+ + Nicotinamide adenine dinucleotide phosphate - reduced | cytosol | 1.2.1.11 | WP_072697058.1 | -
ATHRDHr: L-allo-threonine dehydrogenase | L-Allo-threonine + Nicotinamide adenine dinucleotide phosphate <=> L-2-Amino-3-oxobutanoate + H+ + Nicotinamide adenine dinucleotide phosphate - reduced | cytosol | 1.1.1.381 | WP_072696708.1 | -
HSDy: Homoserine dehydrogenase (NADPH) | L-Homoserine + Nicotinamide adenine dinucleotide phosphate <=> L-Aspartate 4-semialdehyde + H+ + Nicotinamide adenine dinucleotide phosphate - reduced | cytosol | 1.1.1.3 | WP_072696238.1 | -
DHDPS: Dihydrodipicolinate synthase | L-Aspartate 4-semialdehyde + Pyruvate => 2,3-Dihydrodipicolinate + H+ + 2 H2O | cytosol | - | WP_072696681.1 | -
DHDPRy: Dihydrodipicolinate reductase (NADPH) | 2,3-Dihydrodipicolinate + H+ + Nicotinamide adenine dinucleotide phosphate - reduced => Nicotinamide adenine dinucleotide phosphate + 2,3,4,5-Tetrahydrodipicolinate | cytosol | 1.3.1.26 | WP_072695720.1 | -
THDPS: Tetrahydrodipicolinate succinylase | H2O + Succinyl-CoA + 2,3,4,5-Tetrahydrodipicolinate => Coenzyme A + N-Succinyl-2-L-amino-6-oxoheptanedioate | cytosol | 2.3.1.117 | WP_084650613.1 | -
SDPTA: Succinyldiaminopimelate transaminase | 2-Oxoglutarate + N-Succinyl-LL-2,6-diaminoheptanedioate <=> L-Glutamate + N-Succinyl-2-L-amino-6-oxoheptanedioate | cytosol | 2.6.1.17 | WP_072696678.1 | -
SDPDS: Succinyl-diaminopimelate desuccinylase | H2O + N-Succinyl-LL-2,6-diaminoheptanedioate => LL-2,6-Diaminoheptanedioate + Succinate | cytosol | 3.5.1.18 | WP_072696318.1 or WP_072697013.1 | -
DAPE: Diaminopimelate epimerase | LL-2,6-Diaminoheptanedioate <=> Meso-2,6-Diaminoheptanedioate | cytosol | 5.1.1.7 | - | -
DAPDC: Diaminopimelate decarboxylase | Meso-2,6-Diaminoheptanedioate + H+ => CO2 + L-Lysine | cytosol | 4.1.1.20 | WP_072696826.1 | -
THRS: Threonine synthase | H2O + O-Phospho-L-homoserine => Phosphate + L-Threonine | cytosol | 4.2.3.1 | WP_084650553.1 | -

Genes: WP_072697058.1, WP_072695493.1, WP_072696708.1, WP_072696826.1, WP_072695720.1, WP_072696681.1, WP_072696238.1, WP_072696318.1, WP_072697013.1, WP_072696678.1, WP_084650613.1, WP_084650553.1